Entner-Doudoroff pathway in Litoreibacter roseus

Class: Carbohydrate metabolism. Proteins placed by automatic annotation (unreviewed entries).

Member: phosphogluconate dehydratase (EC 4.2.1.12). Genes: edd (KIN_13260, A0A6N6JGA8)
  6-phospho-D-gluconate = 2-dehydro-3-deoxy-6-phospho-D-gluconate + H2O [RHEA:17277]
